A pathway in Canis familiaris.

Interactions:
- Lipopolysaccharide binds TLR4
- TLR4 binds (IRAK1, TRAF6)
- (IRAK1, TRAF6) -> RELA {P}
- ox-LDL binds TLR2
- TLR2 binds (IRAK1, TRAF6)
- HDL -> HDL (promoted by APOE; PMID 30101215)
- APOE -> SPI1
- SPI1 drives transcription or translation of pri-miR-146a
- pri-miR-146a => pre-miR-146a [nucleus]
- pre-miR-146a [nucleus] => pre-miR-146a
- pre-miR-146a => MIR146A
- MIR146A -| (IRAK1, TRAF6)
- (NFKB2, RELA {P}) => (RELA {P}, NFKB2)
- (RELA {P}, NFKB2) drives transcription or translation of Cytokine genes [nucleus]
- (RELA {P}, NFKB2) drives transcription or translation of pri-miR-146a
- Cytokine genes [nucleus] -> Monocyte and macrophage activation [nucleus]

Genes and proteins (9): NFKB2, APOE, RELA, MIR146A, SPI1, IRAK1, TLR4, TRAF6, TLR2

Metabolites: Lipopolysaccharide, HDL, ox-LDL

This is the pathway: ApoE and miR-146 in inflammation and atherosclerosis
Canis familiaris pathway, WikiPathways WP3926
This pathway was inferred from Mus musculus pathway "ApoE and miR-146 in inflammation and atherosclerosis", WP3592 revision 89801, with a 90.0% conversion rate.
Classified as: macrophage; monocyte; disease pathway; atherosclerosis

Apolipoprotein E (ApoE) enhances purine-rich PU-box-binding protein 1 (PU.1)-dependent miR-146a transcription to suppress nuclear factor-κB (NF-κB)-driven monocyte and macrophage activation and thereby inflammation and atherosclerosis.

Environmental ligands of toll-like receptors (TLRs), including lipopolysaccharide (LPS) and oxidized low-density lipoprotein (oxLDL), caused by hyperlipidemia provoke inflammatory signaling in monocytes and macrophages resulting in NF-κB activation. Gene transcription from NF-κB activity results in the production of inflammatory mediators, including proatherogenic cytokines. It also results in the production of primary miR-146a (pri-miR-146a) that is subsequently processed into mature miR-146a that silences the expression of key TLR-adaptor molecules interleukin-1 receptor-associated kinase 1 (IRAK1) and TNF receptor-associated factor 6 (TRAF6). The production of miR-146a thereby serves as a regulatory feedback loop to suppress NF-κB activity and resolve inflammation. Findings from our study identified that cellular apoE expression contributes to amplify this regulatory feedback loop by increasing PU.1-dependent transcription of pri-miR-146a and thereby mature miR-146a production.

Proteins on this pathway have targeted assays available via the CPTAC Assay Portal.

Diagram labels: Nucleus
References:
- Raffai RL (2018) MicroRNA-146a& hematopoiesis: friend or foe in atherosclerosis. Noncoding RNA Investig. PMID 30101215
- Li K et al. (2015) Apolipoprotein E enhances microRNA-146a in monocytes and macrophages to suppress nuclear factor-κB-driven inflammation and atherosclerosis. Circ Res. PMID 25904598